Oxidative phosphorylation - Cyphomyrmex costatus
KEGG pathway ccoa00190
Organism: Cyphomyrmex costatus (Eukaryotes > Animals > Insects > Hymenoptera)
Derived from the reference map by orthology, which does not show that the pathway is active here.
Only part of this genome's gene assignments is listed here.
Class: Metabolism > Energy metabolism

Reactions
Succinate + Quinone => Fumarate + Hydroquinone. Quinone + Succinate <=> Hydroquinone + Fumarate (R02164, EC 1.3.5.1). Catalysed by succinate dehydrogenase (ubiquinone) cytochrome b560 subunit: 108780944; succinate dehydrogenase (ubiquinone) membrane anchor subunit: SdhD (108776844).
Ubiquinone + NADH + H+ => Ubiquinol + NAD+. Ubiquinone + NADH + H+ + 4 H+ <=> Ubiquinol + NAD+ + 4 H+ (R11945, EC 7.1.1.2). Catalysed by NADH dehydrogenase (ubiquinone) Fe-S protein 1: ND-75 (108774422); NADH dehydrogenase (ubiquinone) Fe-S protein 2: ND-49 (108781831); NADH dehydrogenase (ubiquinone) Fe-S protein 3: ND-30 (108773101); NADH dehydrogenase (ubiquinone) Fe-S protein 7: 108780056; NADH dehydrogenase (ubiquinone) Fe-S protein 8: ND-23 (108778004); NADH dehydrogenase (ubiquinone) flavoprotein 1: ND-51 (108782023); NADH dehydrogenase (ubiquinone) flavoprotein 2: ND-24 (108775410).

Other genes on the map
Cyt-c1 (108775421): ubiquinol-cytochrome c reductase cytochrome c1 subunit [K00413]
UQCR-C2 (108779065): ubiquinol-cytochrome c reductase core subunit 2 [K00415]
UQCR-11 (108775717): ubiquinol-cytochrome c reductase subunit 6 [K00416]
108774066: cytochrome b-c1 complex subunit 8-like [K00418]
108772016: cytochrome b-c1 complex subunit 9-like [K00419]
UQCR-6.4 (108781328): ubiquinol-cytochrome c reductase subunit 10 [K00420]
ATPsynB (108782996): F-type H+-transporting ATPase subunit b [K02127]
ATPsynC (108775397): F-type H+-transporting ATPase subunit c [K02128]
ATPsynE (108777225): F-type H+-transporting ATPase subunit e [K02129]
ATPsynF (108782918): F-type H+-transporting ATPase subunit f [K02130]
108777793: F-type H+-transporting ATPase subunit 6 [K02131]
blw (108772927): F-type H+-transporting ATPase subunit alpha [K02132]
ATPsynbeta (108782207): F-type H+-transporting ATPase subunit beta [K02133; EC 7.1.2.2]
ATPsyndelta (108775957): F-type H+-transporting ATPase subunit delta [K02134]
108779320: F-type H+-transporting ATPase subunit epsilon [K02135]
ATPsyngamma (108779376): F-type H+-transporting ATPase subunit gamma [K02136]
ATPsynO (108779454): F-type H+-transporting ATPase subunit O [K02137]
108779123: F-type H+-transporting ATPase subunit d [K02138]
108775761: F-type H+-transporting ATPase subunit g [K02140]
VhaSFD (108771615): V-type H+-transporting ATPase subunit H [K02144]
108780244: V-type H+-transporting ATPase subunit A [K02145; EC 7.1.2.2]
VhaAC39-1 (108783401): V-type H+-transporting ATPase subunit d [K02146]
Vha55 (108773494): V-type H+-transporting ATPase subunit B [K02147]
Vha44 (108782198): V-type H+-transporting ATPase subunit C [K02148]
Vha36-1 (108774827): V-type proton ATPase subunit D [K02149]
Vha26 (108776124): V-type H+-transporting ATPase subunit E [K02150]
Vha14-1 (108780440): V-type H+-transporting ATPase subunit F [K02151]
Vha13 (108772159): V-type H+-transporting ATPase subunit G [K02152]
108783533: V-type H+-transporting ATPase subunit e [K02153]
Vha100-1 (108780488): V-type proton ATPase 116 kDa subunit a-like isoform X1 [K02154]
Vha16 (108777704): V-type H+-transporting ATPase 16kDa proteolipid subunit [K02155]
Cox10 (108778010): heme o synthase [K02257; EC 2.5.1.141]
Cox11 (108773335): cytochrome c oxidase assembly protein subunit 11 [K02258]
108777682: heme a synthase [K02259; EC 1.17.99.9]
Cox17 (108777413): cytochrome c oxidase assembly protein subunit 17 [K02260]
108783165: cytochrome c oxidase subunit 4 [K02263]
COX5A (108773099): cytochrome c oxidase subunit 5a [K02264]
108779508: cytochrome c oxidase subunit 5b [K02265]
108782147: cytochrome c oxidase subunit 6a [K02266]
cype (108782456): cytochrome c oxidase subunit 6c [K02268]
108783265: V-type H+-transporting ATPase 21kDa proteolipid subunit [K03661]
108772322: V-type H+-transporting ATPase S1 subunit [K03662]
ND-18 (108777171): NADH dehydrogenase (ubiquinone) Fe-S protein 4 [K03937]
ND-15 (108779390): NADH dehydrogenase (ubiquinone) Fe-S protein 5 [K03938]
ND-13A (108774202): NADH dehydrogenase (ubiquinone) Fe-S protein 6 [K03939]
108778114: NADH dehydrogenase (ubiquinone) 1 alpha subcomplex subunit 1 [K03945]
ND-B8 (108771479): NADH dehydrogenase (ubiquinone) 1 alpha subcomplex subunit 2 [K03946]
ND-MLRQ (108780461): NADH dehydrogenase (ubiquinone) 1 alpha subcomplex subunit 4 [K03948]
ND-13B (108779344): NADH dehydrogenase (ubiquinone) 1 alpha subcomplex subunit 5 [K03949]
108773585: NADH dehydrogenase (ubiquinone) 1 alpha subcomplex subunit 7 [K03951]
ND-19 (108782955): NADH dehydrogenase (ubiquinone) 1 alpha subcomplex subunit 8 [K03952]
ND-39 (108772073): NADH dehydrogenase (ubiquinone) 1 alpha subcomplex subunit 9 [K03953]
ND-42 (108777177): NADH dehydrogenase (ubiquinone) 1 alpha subcomplex subunit 10 [K03954]
ND-ACP (108778644): NADH dehydrogenase (ubiquinone) 1 alpha/beta subcomplex 1, acyl-carrier protein [K03955]
108781006: NADH dehydrogenase (ubiquinone) 1 alpha subcomplex subunit 11 [K03956]
108782152: NADH dehydrogenase (ubiquinone) 1 beta subcomplex subunit 1 [K03957]
Ndufb2 (108777833): NADH dehydrogenase (ubiquinone) 1 beta subcomplex subunit 2 [K03958]
ND-B12 (108778901): NADH dehydrogenase (ubiquinone) 1 beta subcomplex subunit 3 [K03959]
ND-B15 (108781804): NADH dehydrogenase (ubiquinone) 1 beta subcomplex subunit 4 [K03960]
ND-SGDH (108777388): NADH dehydrogenase (ubiquinone) 1 beta subcomplex subunit 5 [K03961]
ND-B18 (108773587): NADH dehydrogenase (ubiquinone) 1 beta subcomplex subunit 7 [K03963]
ND-ASHI (108774977): NADH dehydrogenase (ubiquinone) 1 beta subcomplex subunit 8 [K03964]
ND-B22 (108776461): NADH dehydrogenase (ubiquinone) 1 beta subcomplex subunit 9 [K03965]
ND-PDSW (108776116): NADH dehydrogenase (ubiquinone) 1 beta subcomplex subunit 10 [K03966]
ND-B14.5B (108773990): NADH dehydrogenase (ubiquinone) 1 subunit C2 [K03968]
NP15.6 (108775293): NADH dehydrogenase (ubiquinone) 1 beta subcomplex subunit 11 [K11351]
ND-B17.2 (108783619): NADH dehydrogenase (ubiquinone) 1 alpha subcomplex subunit 12 [K11352]
ND-B16.6 (108772179): NADH dehydrogenase (ubiquinone) 1 alpha subcomplex subunit 13 [K11353]
Nurf-38 (108774446): nucleosome-remodeling factor 38 kDa subunit [K11726; EC 3.6.1.1]

Modules complete in this genome
NADH dehydrogenase (ubiquinone) Fe-S protein/flavoprotein complex, mitochondria (M00143)
V-type ATPase, eukaryotes (M00160)
